Organism: Alkalibacterium kapii. Proteins placed by automatic annotation (unreviewed entries).

Sub-pathway: GMP from guanine
Step 1 of 1: hypoxanthine phosphoribosyltransferase (EC 2.4.2.8). Genes: hpt (AKA01nite_12360, A0A511ATU6)
  IMP + diphosphate = hypoxanthine + 5-phospho-alpha-D-ribose 1-diphosphate [RHEA:17973]
  GMP + diphosphate = guanine + 5-phospho-alpha-D-ribose 1-diphosphate [RHEA:25424]

Pathway: GMP biosynthesis via salvage pathway (purine metabolism) in Alkalibacterium kapii.
